Organism: Brassica oleracea
Source: PlantRegMap (part 1 of 3)

Genes with the motif in their promoter (3994):
LOC106292165, LOC106292167, LOC106292181, LOC106292189, LOC106292190, LOC106292196, LOC106292212, LOC106292235, LOC106292239, LOC106292242, LOC106292258, LOC106292307, LOC106292323, LOC106292338, LOC106292339, LOC106292347, LOC106292369, LOC106292374, LOC106292389, LOC106292404, LOC106292411, LOC106292433, LOC106292442, LOC106292443, LOC106292444,
LOC106292445, LOC106292456, LOC106292462, LOC106292466, LOC106292473, LOC106292478, LOC106292483, LOC106292499, LOC106292510, LOC106292528, LOC106292543, LOC106292554, LOC106292556, LOC106292564, LOC106292573, LOC106292591, LOC106292596, LOC106292629, LOC106292645, LOC106292647, LOC106292648, LOC106292659, LOC106292663, LOC106292710, LOC106292720,
LOC106292725, LOC106292754, LOC106292756, LOC106292775, LOC106292777, LOC106292781, LOC106292791, LOC106292795, LOC106292807, LOC106292819, LOC106292822, LOC106292838, LOC106292844, LOC106292856, LOC106292858, LOC106292863, LOC106292865, LOC106292867, LOC106292878, LOC106292885, LOC106292898, LOC106292899, LOC106292945, LOC106292959, LOC106292964,
LOC106292965, LOC106292968, LOC106292990, LOC106293003, LOC106293015, LOC106293016, LOC106293031, LOC106293032, LOC106293034, LOC106293043, LOC106293046, LOC106293072, LOC106293076, LOC106293091, LOC106293102, LOC106293104, LOC106293105, LOC106293122, LOC106293144, LOC106293158, LOC106293249, LOC106293256, LOC106293274, LOC106293286, LOC106293296,
LOC106293327, LOC106293368, LOC106293409, LOC106293411, LOC106293414, LOC106293451, LOC106293478, LOC106293481, LOC106293485, LOC106293488, LOC106293495, LOC106293502, LOC106293522, LOC106293528, LOC106293546, LOC106293573, LOC106293588, LOC106293590, LOC106293624, LOC106293648, LOC106293653, LOC106293659, LOC106293667, LOC106293696, LOC106293725,
LOC106293780, LOC106293787, LOC106293793, LOC106293810, LOC106293829, LOC106293833, LOC106293846, LOC106293851, LOC106293860, LOC106293864, LOC106293870, LOC106293871, LOC106293891, LOC106293902, LOC106293917, LOC106293924, LOC106293938, LOC106293941, LOC106293973, LOC106293992, LOC106294048, LOC106294098, LOC106294103, LOC106294136, LOC106294175,
LOC106294180, LOC106294206, LOC106294210, LOC106294211, LOC106294213, LOC106294225, LOC106294297, LOC106294334, LOC106294352, LOC106294366, LOC106294402, LOC106294422, LOC106294429, LOC106294440, LOC106294441, LOC106294453, LOC106294463, LOC106294464, LOC106294472, LOC106294473, LOC106294513, LOC106294514, LOC106294515, LOC106294520, LOC106294538,
LOC106294541, LOC106294543, LOC106294545, LOC106294566, LOC106294570, LOC106294587, LOC106294592, LOC106294593, LOC106294609, LOC106294615, LOC106294617, LOC106294620, LOC106294637, LOC106294657, LOC106294691, LOC106294694, LOC106294698, LOC106294713, LOC106294741, LOC106294753, LOC106294755, LOC106294765, LOC106294768, LOC106294774, LOC106294776,
LOC106294780, LOC106294784, LOC106294789, LOC106294805, LOC106294833, LOC106294870, LOC106294883, LOC106294913, LOC106294927, LOC106294928, LOC106294941, LOC106294949, LOC106294958, LOC106294966, LOC106294970, LOC106294980, LOC106294982, LOC106294987, LOC106294993, LOC106295006, LOC106295007, LOC106295009, LOC106295041, LOC106295046, LOC106295051,
LOC106295056, LOC106295058, LOC106295059, LOC106295072, LOC106295106, LOC106295123, LOC106295128, LOC106295131, LOC106295138, LOC106295144, LOC106295147, LOC106295160, LOC106295172, LOC106295176, LOC106295181, LOC106295195, LOC106295197, LOC106295218, LOC106295224, LOC106295234, LOC106295244, LOC106295262, LOC106295277, LOC106295298, LOC106295329,
LOC106295331, LOC106295356, LOC106295357, LOC106295374, LOC106295381, LOC106295382, LOC106295387, LOC106295391, LOC106295403, LOC106295417, LOC106295429, LOC106295433, LOC106295441, LOC106295464, LOC106295470, LOC106295493, LOC106295494, LOC106295510, LOC106295513, LOC106295520, LOC106295557, LOC106295593, LOC106295616, LOC106295617, LOC106295632,
LOC106295634, LOC106295655, LOC106295665, LOC106295688, LOC106295699, LOC106295704, LOC106295708, LOC106295712, LOC106295717, LOC106295725, LOC106295743, LOC106295744, LOC106295763, LOC106295765, LOC106295773, LOC106295791, LOC106295793, LOC106295826, LOC106295849, LOC106295857, LOC106295861, LOC106295870, LOC106295873, LOC106295875, LOC106295880,
LOC106295905, LOC106295907, LOC106295912, LOC106295918, LOC106295929, LOC106295933, LOC106295971, LOC106295980, LOC106295994, LOC106296001, LOC106296015, LOC106296058, LOC106296064, LOC106296069, LOC106296070, LOC106296071, LOC106296073, LOC106296076, LOC106296077, LOC106296102, LOC106296116, LOC106296126, LOC106296128, LOC106296132, LOC106296167,
LOC106296178, LOC106296196, LOC106296241, LOC106296246, LOC106296252, LOC106296268, LOC106296277, LOC106296280, LOC106296283, LOC106296286, LOC106296315, LOC106296318, LOC106296324, LOC106296344, LOC106296355, LOC106296357, LOC106296371, LOC106296399, LOC106296404, LOC106296412, LOC106296415, LOC106296425, LOC106296434, LOC106296443, LOC106296452,
LOC106296461, LOC106296463, LOC106296489, LOC106296491, LOC106296494, LOC106296508, LOC106296522, LOC106296528, LOC106296540, LOC106296548, LOC106296552, LOC106296556, LOC106296559, LOC106296562, LOC106296580, LOC106296588, LOC106296601, LOC106296602, LOC106296624, LOC106296631, LOC106296662, LOC106296663, LOC106296682, LOC106296688, LOC106296691,
LOC106296725, LOC106296729, LOC106296761, LOC106296775, LOC106296787, LOC106296794, LOC106296820, LOC106296829, LOC106296831, LOC106296843, LOC106296850, LOC106296856, LOC106296881, LOC106296901, LOC106296902, LOC106296908, LOC106296911, LOC106296921, LOC106296930, LOC106296932, LOC106296934, LOC106296961, LOC106296970, LOC106297002, LOC106297003,
LOC106297010, LOC106297012, LOC106297027, LOC106297036, LOC106297044, LOC106297111, LOC106297130, LOC106297133, LOC106297217, LOC106297218, LOC106297225, LOC106297251, LOC106297253, LOC106297254, LOC106297270, LOC106297297, LOC106297315, LOC106297331, LOC106297333, LOC106297351, LOC106297354, LOC106297356, LOC106297372, LOC106297391, LOC106297405,
LOC106297411, LOC106297423, LOC106297428, LOC106297450, LOC106297451, LOC106297457, LOC106297526, LOC106297542, LOC106297545, LOC106297547, LOC106297550, LOC106297555, LOC106297571, LOC106297589, LOC106297593, LOC106297608, LOC106297646, LOC106297660, LOC106297677, LOC106297682, LOC106297686, LOC106297702, LOC106297705, LOC106297707, LOC106297710,
LOC106297716, LOC106297717, LOC106297734, LOC106297750, LOC106297753, LOC106297766, LOC106297767, LOC106297772, LOC106297780, LOC106297792, LOC106297827, LOC106297854, LOC106297863, LOC106297867, LOC106297872, LOC106297879, LOC106297892, LOC106297898, LOC106297903, LOC106297908, LOC106297911, LOC106297928, LOC106298026, LOC106298045, LOC106298053,
LOC106298080, LOC106298085, LOC106298099, LOC106298119, LOC106298151, LOC106298167, LOC106298178, LOC106298188, LOC106298194, LOC106298204, LOC106298206, LOC106298227, LOC106298228, LOC106298249, LOC106298274, LOC106298286, LOC106298291, LOC106298298, LOC106298303, LOC106298318, LOC106298330, LOC106298352, LOC106298356, LOC106298359, LOC106298372,
LOC106298407, LOC106298459, LOC106298469, LOC106298477, LOC106298480, LOC106298482, LOC106298525, LOC106298527, LOC106298537, LOC106298551, LOC106298552, LOC106298553, LOC106298557, LOC106298566, LOC106298573, LOC106298579, LOC106298585, LOC106298587, LOC106298591, LOC106298618, LOC106298644, LOC106298665, LOC106298674, LOC106298681, LOC106298695,
LOC106298725, LOC106298730, LOC106298745, LOC106298751, LOC106298761, LOC106298765, LOC106298773, LOC106298841, LOC106298842, LOC106298843, LOC106298855, LOC106298856, LOC106298859, LOC106298874, LOC106298904, LOC106298955, LOC106298967, LOC106298983, LOC106299001, LOC106299042, LOC106299055, LOC106299065, LOC106299070, LOC106299114, LOC106299116,
LOC106299135, LOC106299136, LOC106299163, LOC106299164, LOC106299166, LOC106299181, LOC106299217, LOC106299265, LOC106299267, LOC106299318, LOC106299329, LOC106299331, LOC106299335, LOC106299360, LOC106299363, LOC106299367, LOC106299395, LOC106299415, LOC106299417, LOC106299432, LOC106299452, LOC106299467, LOC106299479, LOC106299493, LOC106299506,
LOC106299520, LOC106299530, LOC106299564, LOC106299571, LOC106299577, LOC106299595, LOC106299643, LOC106299653, LOC106299666, LOC106299685, LOC106299691, LOC106299702, LOC106299712, LOC106299727, LOC106299738, LOC106299740, LOC106299755, LOC106299758, LOC106299770, LOC106299784, LOC106299821, LOC106299848, LOC106299853, LOC106299884, LOC106299887,
LOC106299905, LOC106299916, LOC106299917, LOC106299922, LOC106299924, LOC106299938, LOC106299952, LOC106299957, LOC106299969, LOC106299970, LOC106299971, LOC106299994, LOC106299997, LOC106300014, LOC106300023, LOC106300029, LOC106300036, LOC106300037, LOC106300063, LOC106300080, LOC106300094, LOC106300096, LOC106300117, LOC106300121, LOC106300150,
LOC106300164, LOC106300165, LOC106300179, LOC106300185, LOC106300187, LOC106300204, LOC106300216, LOC106300217, LOC106300224, LOC106300230, LOC106300239, LOC106300241, LOC106300277, LOC106300278, LOC106300303, LOC106300305, LOC106300307, LOC106300319, LOC106300320, LOC106300326, LOC106300338, LOC106300361, LOC106300362, LOC106300364, LOC106300377,
LOC106300379, LOC106300386, LOC106300387, LOC106300395, LOC106300444, LOC106300448, LOC106300453, LOC106300454, LOC106300455, LOC106300457, LOC106300465, LOC106300481, LOC106300494, LOC106300497, LOC106300501, LOC106300506, LOC106300507, LOC106300511, LOC106300523, LOC106300525, LOC106300526, LOC106300531, LOC106300540, LOC106300544, LOC106300554,
LOC106300580, LOC106300586, LOC106300593, LOC106300609, LOC106300696, LOC106300705, LOC106300707, LOC106300709, LOC106300724, LOC106300739, LOC106300740, LOC106300749, LOC106300755, LOC106300759, LOC106300761, LOC106300882, LOC106300908, LOC106300942, LOC106300947, LOC106300953, LOC106300957, LOC106300979, LOC106300989, LOC106301063, LOC106301136,
LOC106301143, LOC106301149, LOC106301161, LOC106301166, LOC106301216, LOC106301231, LOC106301241, LOC106301251, LOC106301253, LOC106301261, LOC106301281, LOC106301300, LOC106301308, LOC106301319, LOC106301326, LOC106301331, LOC106301334, LOC106301335, LOC106301342, LOC106301344, LOC106301349, LOC106301356, LOC106301425, LOC106301430, LOC106301433,
LOC106301435, LOC106301451, LOC106301453, LOC106301458, LOC106301467, LOC106301484, LOC106301508, LOC106301528, LOC106301564, LOC106301565, LOC106301568, LOC106301572, LOC106301589, LOC106301601, LOC106301609, LOC106301613, LOC106301623, LOC106301624, LOC106301631, LOC106301639, LOC106301656, LOC106301663, LOC106301687, LOC106301695, LOC106301699,
LOC106301743, LOC106301757, LOC106301790, LOC106301825, LOC106301840, LOC106301845, LOC106301873, LOC106301876, LOC106301894, LOC106301903, LOC106301914, LOC106301916, LOC106301945, LOC106301961, LOC106301971, LOC106301975, LOC106301978, LOC106301987, LOC106301991, LOC106302011, LOC106302016, LOC106302029, LOC106302055, LOC106302063, LOC106302083,
LOC106302084, LOC106302098, LOC106302101, LOC106302105, LOC106302107, LOC106302127, LOC106302130, LOC106302157, LOC106302213, LOC106302226, LOC106302232, LOC106302292, LOC106302306, LOC106302314, LOC106302317, LOC106302318, LOC106302327, LOC106302367, LOC106302378, LOC106302380, LOC106302392, LOC106302393, LOC106302398, LOC106302403, LOC106302412,
LOC106302421, LOC106302431, LOC106302456, LOC106302460, LOC106302488, LOC106302525, LOC106302530, LOC106302533, LOC106302538, LOC106302548, LOC106302554, LOC106302583, LOC106302590, LOC106302602, LOC106302604, LOC106302646, LOC106302647, LOC106302658, LOC106302677, LOC106302719, LOC106302726, LOC106302727, LOC106302743, LOC106302748, LOC106302804,
LOC106302809, LOC106302814, LOC106302819, LOC106302822, LOC106302833, LOC106302851, LOC106302855, LOC106302869, LOC106302870, LOC106302871, LOC106302878, LOC106302883, LOC106302914, LOC106302924, LOC106302927, LOC106302931, LOC106302932, LOC106302949, LOC106302961, LOC106302971, LOC106302979, LOC106302991, LOC106303007, LOC106303009, LOC106303037,
LOC106303044, LOC106303059, LOC106303060, LOC106303094, LOC106303095, LOC106303125, LOC106303137, LOC106303148, LOC106303175, LOC106303191, LOC106303207, LOC106303210, LOC106303220, LOC106303222, LOC106303229, LOC106303240, LOC106303258, LOC106303261, LOC106303268, LOC106303273, LOC106303279, LOC106303288, LOC106303297, LOC106303302, LOC106303308,
LOC106303312, LOC106303325, LOC106303326, LOC106303344, LOC106303385, LOC106303398, LOC106303423, LOC106303447, LOC106303450, LOC106303465, LOC106303467, LOC106303473, LOC106303480, LOC106303486, LOC106303492, LOC106303506, LOC106303525, LOC106303556, LOC106303565, LOC106303574, LOC106303601, LOC106303611, LOC106303637, LOC106303644, LOC106303677,
LOC106303705, LOC106303727, LOC106303730, LOC106303733, LOC106303748, LOC106303774, LOC106303776, LOC106303779, LOC106303783, LOC106303826, LOC106303841, LOC106303857, LOC106303862, LOC106303863, LOC106303866, LOC106303872, LOC106303875, LOC106303878, LOC106303898, LOC106303905, LOC106303912, LOC106303921, LOC106303929, LOC106303930, LOC106303954,
LOC106303968, LOC106303976, LOC106303980, LOC106303984, LOC106303995, LOC106304004, LOC106304032, LOC106304035, LOC106304039, LOC106304060, LOC106304077, LOC106304079, LOC106304089, LOC106304103, LOC106304114, LOC106304122, LOC106304143, LOC106304148, LOC106304150, LOC106304151, LOC106304176, LOC106304181, LOC106304182, LOC106304183, LOC106304186,
LOC106304188, LOC106304190, LOC106304220, LOC106304231, LOC106304250, LOC106304266, LOC106304271, LOC106304301, LOC106304313, LOC106304321, LOC106304393, LOC106304403, LOC106304410, LOC106304481, LOC106304495, LOC106304517, LOC106304523, LOC106304526, LOC106304583, LOC106304601, LOC106304611, LOC106304615, LOC106304641, LOC106304692, LOC106304708,
LOC106304768, LOC106304775, LOC106304824, LOC106304854, LOC106304861, LOC106304909, LOC106304915, LOC106304924, LOC106304932, LOC106304957, LOC106304961, LOC106304970, LOC106305006, LOC106305011, LOC106305029, LOC106305030, LOC106305068, LOC106305082, LOC106305110, LOC106305117, LOC106305126, LOC106305142, LOC106305152, LOC106305156, LOC106305172,
LOC106305192, LOC106305195, LOC106305252, LOC106305314, LOC106305315, LOC106305328, LOC106305329, LOC106305341, LOC106305364, LOC106305365, LOC106305397, LOC106305400, LOC106305424, LOC106305425, LOC106305515, LOC106305535, LOC106305540, LOC106305547, LOC106305548, LOC106305549, LOC106305626, LOC106305633, LOC106305641, LOC106305643, LOC106305669,
LOC106305670, LOC106305695, LOC106305706, LOC106305769, LOC106305771, LOC106305773, LOC106305786, LOC106305790, LOC106305796, LOC106305798, LOC106305866, LOC106305874, LOC106305885, LOC106305887, LOC106305893, LOC106305898, LOC106305901, LOC106305902, LOC106305912, LOC106305915, LOC106305930, LOC106305941, LOC106305963, LOC106306027, LOC106306050,
LOC106306064, LOC106306065, LOC106306097, LOC106306101, LOC106306105, LOC106306106, LOC106306125, LOC106306143, LOC106306149, LOC106306170, LOC106306206, LOC106306208, LOC106306213, LOC106306214, LOC106306215, LOC106306216, LOC106306217, LOC106306232, LOC106306249, LOC106306254, LOC106306279, LOC106306283, LOC106306288, LOC106306321, LOC106306339,
LOC106306357, LOC106306358, LOC106306364, LOC106306371, LOC106306389, LOC106306398, LOC106306438, LOC106306455, LOC106306458, LOC106306481, LOC106306485, LOC106306507, LOC106306548, LOC106306559, LOC106306584, LOC106306588, LOC106306590, LOC106306595, LOC106306605, LOC106306626, LOC106306629, LOC106306632, LOC106306658, LOC106306673, LOC106306697,
LOC106306703, LOC106306705, LOC106306713, LOC106306720, LOC106306728, LOC106306730, LOC106306735, LOC106306759, LOC106306785, LOC106306789, LOC106306793, LOC106306804, LOC106306808, LOC106306809, LOC106306833, LOC106306854, LOC106306867, LOC106306868, LOC106306876, LOC106306886, LOC106306894, LOC106306913, LOC106306929, LOC106306951, LOC106306953,
LOC106306955, LOC106306975, LOC106307005, LOC106307016, LOC106307035, LOC106307039, LOC106307041, LOC106307042, LOC106307062, LOC106307078, LOC106307090, LOC106307095, LOC106307096, LOC106307112, LOC106307118, LOC106307127, LOC106307142, LOC106307166, LOC106307177, LOC106307191, LOC106307215, LOC106307218, LOC106307222, LOC106307253, LOC106307282,
LOC106307302, LOC106307306, LOC106307318, LOC106307335, LOC106307391, LOC106307410, LOC106307433, LOC106307463, LOC106307468, LOC106307490, LOC106307491, LOC106307503, LOC106307505, LOC106307513, LOC106307523, LOC106307525, LOC106307554, LOC106307558, LOC106307565, LOC106307579, LOC106307592, LOC106307604, LOC106307612, LOC106307619, LOC106307643,
LOC106307653, LOC106307671, LOC106307686, LOC106307688, LOC106307690, LOC106307692, LOC106307696, LOC106307717, LOC106307719, LOC106307732, LOC106307746, LOC106307751, LOC106307756, LOC106307759, LOC106307774, LOC106307783, LOC106307790, LOC106307847, LOC106307865, LOC106307871, LOC106307883, LOC106307903, LOC106307907, LOC106307913, LOC106307948,
LOC106307950, LOC106307957, LOC106307971, LOC106307993, LOC106308011, LOC106308021, LOC106308046, LOC106308062, LOC106308077, LOC106308082, LOC106308083, LOC106308091, LOC106308108, LOC106308110, LOC106308122, LOC106308128, LOC106308143, LOC106308170, LOC106308247, LOC106308304, LOC106308313, LOC106308320, LOC106308325, LOC106308337, LOC106308346,
LOC106308348, LOC106308349, LOC106308360, LOC106308378, LOC106308414, LOC106308420, LOC106308424, LOC106308427, LOC106308436, LOC106308462, LOC106308480, LOC106308495, LOC106308510, LOC106308513, LOC106308516, LOC106308517, LOC106308527, LOC106308541, LOC106308548, LOC106308554, LOC106308572, LOC106308618, LOC106308619, LOC106308634, LOC106308640,
LOC106308646, LOC106308673, LOC106308674, LOC106308679, LOC106308689, LOC106308692, LOC106308698, LOC106308701, LOC106308708, LOC106308709, LOC106308720, LOC106308726, LOC106308728, LOC106308733, LOC106308753, LOC106308766, LOC106308767, LOC106308777, LOC106308779, LOC106308784, LOC106308797, LOC106308811, LOC106308819, LOC106308895, LOC106308911,
LOC106308922, LOC106308932, LOC106308988, LOC106309014, LOC106309015, LOC106309022, LOC106309039, LOC106309045, LOC106309071, LOC106309120, LOC106309142, LOC106309179, LOC106309187, LOC106309195, LOC106309214, LOC106309233, LOC106309237, LOC106309244, LOC106309253, LOC106309284, LOC106309293, LOC106309307, LOC106309311, LOC106309312, LOC106309348,
LOC106309353, LOC106309370, LOC106309386, LOC106309400, LOC106309406, LOC106309466, LOC106309476, LOC106309481, LOC106309487, LOC106309488, LOC106309496, LOC106309506, LOC106309521, LOC106309544, LOC106309546, LOC106309562, LOC106309593, LOC106309603, LOC106309627, LOC106309635, LOC106309639, LOC106309644, LOC106309659, LOC106309667, LOC106309669,
LOC106309671, LOC106309680, LOC106309683, LOC106309707, LOC106309713, LOC106309735, LOC106309750, LOC106309756, LOC106309767, LOC106309778, LOC106309783, LOC106309792, LOC106309802, LOC106309809, LOC106309814, LOC106309825, LOC106309852, LOC106309856, LOC106309871, LOC106309899, LOC106309905, LOC106309920, LOC106309924, LOC106309926, LOC106309936

Regulon: LOC106305621 targets
